Organism: Bacillus licheniformis DSM 13 ATCC 14580, genome GCF_000008425.1 (Bacilli); 12 of 16 orthologous groups of one pathway present.

- GltA, Citrate synthase (COG0372; EC 2.3.3.16): BLI_RS05000 (WP_003180113.1, 363 aa), BLI_RS15160 (WP_009329365.1, 372 aa), BLI_RS20130 (WP_003186306.1, 371 aa)
- AcnA, Aconitase A (COG1048; EC 4.2.1.3): BLI_RS10125 (WP_003182254.1, 908 aa)
- Icd, Isocitrate dehydrogenase (COG0538; EC 1.1.1.42): BLI_RS15155 (WP_011198189.1, 423 aa)
- LeuB, Isocitrate dehydrogenase (COG0473; EC 1.1.1.42): BLI_RS14630 (WP_003184091.1, 370 aa), BLI_RS18510 (WP_003185664.1, 352 aa)
- SucA, 2-oxoglutarate dehydrogenase complex, dehydrogenase (E1) component (COG0567; EC 1.2.4.2): BLI_RS11210 (WP_003182695.1, 944 aa)
- SucD, Succinyl-CoA synthetase, alpha subunit (COG0074; EC 6.2.1.5): BLI_RS05605 (WP_011197734.1, 585 aa), BLI_RS09045 (WP_009328521.1, 300 aa)
- SucC, Succinyl-CoA synthetase, beta subunit (COG0045; EC 6.2.1.5): BLI_RS09040 (WP_003181739.1, 386 aa)
- SdhA, Succinate dehydrogenase, flavoprotein subunit (COG1053; EC 1.3.5.1): BLI_RS14805 (WP_003184180.1, 587 aa)
- SdhB/FrdB, Succinate dehydrogenase, Fe-S protein subunit (COG0479; EC 1.3.5.1): BLI_RS14800 (WP_009329332.1, 254 aa)
- FumC, Fumarase hydratase, class II (COG0114; EC 4.2.1.2): BLI_RS17165 (WP_003185111.1, 462 aa)
- Mdh, Malate dehydrogenase (COG0039; EC 1.1.1.37): BLI_RS01800 (WP_003178742.1, 319 aa), BLI_RS15150 (WP_003184317.1, 312 aa)
- AllD, Malate dehydrogenase (COG2055; EC 1.1.1.37): BLI_RS05595 (WP_011197733.1, 342 aa), BLI_RS05600 (WP_003180376.1, 349 aa)
Not found in this genome: AcnB (COG1049), IcdM (COG2838), TtdA (COG1951), FumA (COG1838)

Pathway or system: TCA cycle.
